7-cyano-7-deazaguanine biosynthesis in Methanospirillum lacunae

Class: Purine metabolism. Proteins placed by automatic annotation (unreviewed entries).

Member: 7-carboxy-7-deazaguanine synthase (EC 4.3.99.3). Genes: queE (DK846_08200, A0A2V2N650)
  6-carboxy-5,6,7,8-tetrahydropterin + H(+) = 7-carboxy-7-carbaguanine + NH4(+) [RHEA:27974]
Member: 7-cyano-7-deazaguanine synthase (EC 6.3.4.20). Genes: queC (DK846_08195, A0A2V2N6V8)
  7-carboxy-7-carbaguanine + NH4(+) + 2 ATP = 7-cyano-7-carbaguanine + 2 AMP + 2 diphosphate + 2 H(+) [RHEA:27982]
